Organism: Aethionema arabicum
Source: PlantRegMap
Method: promoter scan with the factor's binding motif, no further support

Genes with the motif in their promoter (704):
AA19G00226, AA145G00002, AA60G00202, AA63G00053, AA44G00672, AA109G00027, AA39G00042, AA39G00483, AA23G00052, AA44G00556, AA40G00485, AA40G00631, AA40G00433, AA459G00002, AA62G00020, AA31G00566, AA39G00756, AA3G00164, AA231G00017, AA40G00486, AA32G00110, AA4G00118, AA29G00287, AA37G00178, AA26G00144,
AA53G00815, AA1G00175, AA39G00612, AA3G00273, AA14G00057, AA30G00028, AA11G00101, AA218G00006, AA31G00238, AA32G01215, AA102G00043, AA32G00650, AA30G00049, AA39G00427, AA39G00566, AA35G00033, AA26G00007, AA26G00732, AA139G00012, AA128G00006, AA39G00032, AA7G00005, AA26G00575, AA9G00175, AA44G00077,
AA32G00649, AA49G00035, AA39G00143, AA57G00241, AA39G00445, AA54G00095, AA39G00009, AA23G00087, AA26G00263, AA3G00036, AA6G00100, AA6G00129, AA68G00018, AA15G00144, AA44G00217, AA53G00730, AA23G00016, AA45G00036, AA21G00183, AA57G00164, AA40G00250, AA378G00001, AA41G00056, AA1G00039, AA32G00451,
AA31G00030, AA18G00229, AA29G00194, AA21G00455, AA53G01202, AA44G00335, AA12G00008, AA44G00085, AA6G00249, AA19G00265, AA30G00314, AA53G01157, AA38G00095, AA73G00013, AA33G00238, AA10G00359, AA32G00251, AA53G00290, AA33G00138, AA65G00060, AA39G00101, AA26G00149, AA21G00447, AA3G00101, AA42G00009,
AA39G00158, AA39G00591, AA93G00193, AA46G00136, AA29G00323, AA33G00239, AA53G01258, AA31G00216, AA4G00231, AA289G00004, AA44G00591, AA32G00112, AA39G00258, AA19G00018, AA39G00444, AA2G00209, AA57G00060, AA3G00253, AA26G00172, AA30G00097, AA53G00895, AA22G00047, AA9G00195, AA54G00207, AA19G00129,
AA32G01200, AA118G00067, AA61G00029, AA56G00054, AA5G00167, AA24G00005, AA462G00006, AA65G00108, AA15G00126, AA26G00745, AA24G00011, AA3G00076, AA32G00732, AA39G00652, AA44G00597, AA40G00428, AA7G00056, AA10G00490, AA3G00013, AA102G00266, AA5G00238, AA57G00234, AA6G00270, AA19G00367, AA13G00136,
AA19G00267, AA44G00076, AA46G00174, AA16G00014, AA31G00333, AA102G00099, AA53G00473, AA118G00030, AA15G00079, AA51G00016, AA4G00023, AA5G00143, AA35G00074, AA139G00008, AA31G00732, AA43G00072, AA117G00006, AA44G00660, AA39G00626, AA52G00006, AA9G00154, AA54G00332, AA44G00394, AA26G00470, AA4G00265,
AA370G00002, AA33G00349, AA39G00239, AA33G00346, AA120G00013, AA61G00387, AA32G00863, AA136G00002, AA65G00171, AA2G00248, AA46G00079, AA60G00025, AA32G01139, AA5G00263, AA272G00001, AA55G00047, AA40G00374, AA4G00288, AA31G00010, AA39G00567, AA27G00063, AA61G00520, AA10G00447, AA31G00669, AA33G00255,
AA51G00036, AA26G00127, AA31G00658, AA53G00615, AA102G00139, AA40G00515, AA29G00324, AA53G00043, AA1980G00001, AA87G00277, AA93G00089, AA35G00075, AA55G00061, AA7G00143, AA13G00039, AA7G00097, AA8G00328, AA61G00487, AA36G00012, AA30G00143, AA5G00029, AA40G00249, AA32G00457, AA53G01259, AA40G00286,
AA22G00036, AA3G00249, AA21G00379, AA93G00153, AA60G00023, AA28G00034, AA49G00012, AA8G00145, AA53G01216, AA44G00075, AA32G00258, AA43G00013, AA26G00608, AA53G00536, AA1G00118, AA5G00093, AA39G00366, AA102G00341, AA33G00280, AA31G00434, AA123G00094, AA147G00001, AA289G00003, AA60G00142, AA32G00475,
AA29G00258, AA303G00001, AA29G00089, AA39G00324, AA118G00074, AA39G00597, AA35G00070, AA53G01017, AA6G00220, AA32G00512, AA9G00014, AA6G00102, AA96G00146, AA26G00620, AA31G00733, AA70G00019, AA399G00001, AA131G00007, AA53G00308, AA93G00241, AA31G00511, AA39G00292, AA102G00228, AA169G00012, AA236G00003,
AA40G00072, AA18G00145, AA304G00001, AA81G00063, AA77G00022, AA107G00006, AA134G00002, AA35G00066, AA44G00449, AA11G00003, AA50G00055, AA61G00645, AA53G01386, AA53G00229, AA60G00175, AA6G00283, AA41G00049, AA2G00040, AA26G00066, AA39G00082, AA32G00530, AA9G00095, AA312G00001, AA53G00640, AA40G00566,
AA39G00259, AA87G00366, AA46G00157, AA21G00163, AA10G00017, AA858G00005, AA65G00014, AA283G00005, AA40G00074, AA10G00061, AA44G00086, AA43G00071, AA224G00007, AA118G00014, AA61G00123, AA18G00231, AA39G00087, AA65G00270, AA61G00384, AA63G00055, AA6G00175, AA39G00317, AA57G00445, AA61G00252, AA40G00344,
AA44G00087, AA53G00847, AA40G00098, AA79G00035, AA44G00140, AA65G00155, AA123G00155, AA38G00086, AA398G00002, AA93G00205, AA30G00380, AA260G00004, AA61G00072, AA39G00098, AA81G00055, AA46G00213, AA61G00251, AA57G00001, AA102G00342, AA9G00178, AA21G00054, AA19G00264, AA62G00015, AA19G00423, AA1G00061,
AA33G00050, AA60G00174, AA283G00004, AA53G01398, AA2G00143, AA11G00073, AA65G00016, AA33G00035, AA55G00019, AA53G00285, AA44G00216, AA57G00365, AA32G00210, AA70G00030, AA93G00080, AA93G00023, AA5G00041, AA33G00175, AA44G00505, AA33G00245, AA8G00106, AA53G00573, AA40G00218, AA10G00200, AA32G01151,
AA39G00384, AA50G00023, AA275G00003, AA303G00002, AA16G00035, AA102G00317, AA6G00190, AA27G00064, AA54G00143, AA123G00007, AA447G00006, AA13G00038, AA31G00787, AA35G00052, AA83G00011, AA9G00080, AA5G00174, AA6G00101, AA40G00423, AA475G00001, AA8G00204, AA39G00631, AA21G00046, AA496G00002, AA8G00261,
AA33G00347, AA93G00236, AA10G00146, AA87G00020, AA19G00163, AA1G00036, AA33G00193, AA31G00603, AA584G00001, AA40G00332, AA30G00230, AA9G00049, AA6G00022, AA39G00611, AA56G00031, AA804G00001, AA57G00306, AA54G00153, AA43G00069, AA44G00083, AA46G00040, AA39G00385, AA621G00001, AA54G00178, AA81G00067,
AA38G00061, AA198G00026, AA65G00100, AA65G00284, AA30G00346, AA23G00053, AA15G00188, AA70G00031, AA7G00020, AA6G00006, AA31G00855, AA30G00349, AA102G00138, AA40G00424, AA8G00335, AA26G00260, AA54G00102, AA32G01198, AA57G00079, AA1247G00001, AA32G00217, AA102G00076, AA32G00122, AA38G00059, AA39G00019,
AA87G00049, AA90G00042, AA32G00218, AA87G00047, AA50G00025, AA87G00192, AA65G00099, AA44G00074, AA53G00026, AA40G00667, AA52G00065, AA19G00098, AA43G00040, AA32G00543, AA93G00117, AA204G00002, AA72G00028, AA38G00115, AA44G00223, AA105G00003, AA39G00747, AA75G00033, AA87G00095, AA832G00003, AA96G00003,
AA26G00786, AA93G00102, AA39G00117, AA26G00361, AA26G00709, AA61G00107, AA2G00250, AA31G00779, AA5G00280, AA16G00010, AA18G00110, AA96G00130, AA37G00116, AA19G00330, AA43G00068, AA40G00220, AA93G00075, AA9G00146, AA119G00006, AA61G00658, AA46G00002, AA41G00009, AA15G00182, AA8G00212, AA18G00099,
AA123G00081, AA2G00212, AA41G00027, AA61G00278, AA39G00443, AA27G00061, AA31G00448, AA102G00308, AA81G00051, AA39G00118, AA47G00013, AA32G00995, AA15G00158, AA67G00037, AA33G00128, AA3G00056, AA5G00108, AA32G00123, AA44G00080, AA33G00181, AA159G00005, AA10G00411, AA53G01294, AA26G00460, AA43G00035,
AA8G00150, AA2G00015, AA81G00027, AA31G00845, AA21G00261, AA711G00001, AA31G00019, AA21G00036, AA32G00737, AA31G00509, AA53G00699, AA26G00642, AA43G00070, AA53G01203, AA446G00003, AA61G00684, AA5G00237, AA57G00298, AA26G00683, AA19G00038, AA89G00019, AA44G00084, AA54G00211, AA44G00201, AA2G00128,
AA93G00134, AA60G00203, AA43G00067, AA32G00418, AA32G01020, AA26G00259, AA54G00140, AA24G00035, AA4G00264, AA369G00005, AA39G00375, AA43G00074, AA60G00079, AA21G00497, AA38G00030, AA67G00019, AA31G00215, AA39G00435, AA3G00245, AA44G00016, AA39G00432, AA10G00153, AA26G00824, AA9G00142, AA161G00007,
AA13G00074, AA7G00064, AA29G00048, AA16G00102, AA57G00472, AA60G00127, AA39G00442, AA26G00314, AA93G00215, AA32G00622, AA29G00049, AA14G00042, AA4G00134, AA13G00078, AA57G00196, AA210G00001, AA181G00001, AA3G00169, AA118G00068, AA53G00317, AA39G00698, AA33G00312, AA430G00002, AA27G00007, AA119G00016,
AA26G00419, AA31G00792, AA38G00041, AA6G00057, AA33G00206, AA61G00439, AA22G00095, AA93G00105, AA2G00247, AA43G00073, AA35G00005, AA18G00223, AA57G00214, AA53G00627, AA15G00322, AA31G00508, AA39G00201, AA53G00217, AA44G00200, AA113G00009, AA35G00071, AA40G00216, AA44G00377, AA46G00172, AA30G00331,
AA30G00046, AA14G00073, AA26G00130, AA32G00526, AA540G00003, AA93G00175, AA8G00090, AA5G00132, AA125G00014, AA6G00099, AA129G00011, AA9G00079, AA543G00005, AA26G00435, AA76G00002, AA32G00105, AA53G00931, AA18G00184, AA61G00372, AA69G00026, AA19G00006, AA9G00130, AA6G00028, AA96G00049, AA53G00289,
AA8G00205, AA87G00393, AA17G00096, AA296G00005, AA57G00151, AA32G00411, AA96G00054, AA60G00082, AA33G00299, AA32G01147, AA6G00125, AA61G00410, AA2G00249, AA31G00228, AA3G00264, AA21G00176, AA55G00015, AA42G00053, AA40G00287, AA32G00266, AA36G00013, AA2236G00001, AA8G00095, AA54G00423, AA396G00004,
AA21G00100, AA111G00006, AA3G00243, AA4G00027, AA44G00081, AA39G00671, AA42G00013, AA53G01360, AA592G00003, AA102G00223, AA13G00084, AA27G00066, AA102G00050, AA16G00108, AA102G00246, AA44G00082, AA25G00135, AA9G00116, AA1G00164, AA26G00716, AA18G00202, AA32G01094, AA60G00096, AA7G00062, AA26G00068,
AA79G00037, AA21G00292, AA63G00025, AA38G00096

Regulon: AA23G00026 targets
